EMBL GEMs Azorhizobium doebereinerae UFLA1 100: Fructose and mannose metabolism
Organism: Azorhizobium doebereinerae UFLA1 100
3 reactions and 3 genes.
The model file names no subsystems; reactions are grouped by the subsystem or pathway that their identifiers have in BiGG, VMH, KEGG or MetaCyc, so a group may be only a fragment of its pathway.

1. D Fructose 1 phosphate D glyceraldehyde 3 phosphate lyase (FBA2), EC 4.1.2.13
   D-Fructose 1-phosphate <=> Dihydroxyacetone phosphate + D-Glyceraldehyde  (cytosol)
   Genes: WP_029003237.1

2. Mannose 1 phosphate guanylyltransferase (MAN1PT), EC 2.7.7.13
   GTP + H+ + D-Mannose 1-phosphate => GDP-D-mannose + Diphosphate  (cytosol)
   Genes: WP_051357023.1

3. D sorbitol dehydrogenase  D fructose producing (SBTD_D2), EC 1.1.1.15
   NAD+ + D-Sorbitol => D-Fructose + H+ + NADH  (cytosol)
   Genes: WP_029004469.1